GMP biosynthesis in Calonectris borealis

Class: Purine metabolism. Proteins placed by automatic annotation (unreviewed entries).

Sub-pathway: GMP from XMP (L-Gln route)
Step 1 of 1: GMP synthase (glutamine-hydrolyzing) (EC 6.3.5.2). Genes: Gmps (CALBOR_R10100, A0A7L3XNS4)
  XMP + L-glutamine + ATP + H2O = GMP + L-glutamate + AMP + diphosphate + 2 H(+) [RHEA:11680]
